A KEGG organism pathway
Organism: Anastrepha ludens (Mexican fruit fly) (Eukaryotes > Animals > Insects > Diptera)
Projected from a reference pathway through KEGG orthologs, so not all of it need apply to this organism.

## Reactions
  Malonyl-[acp] methyl ester => 3-Ketoglutaryl-[acp] methyl ester. Malonyl-[acp] methyl ester + Malonyl-[acyl-carrier protein] <=> 3-Ketoglutaryl-[acp] methyl ester + CO2 + Acyl-carrier protein (R10115, EC 2.3.1.179). Catalysed by 3-oxoacyl-[acyl-carrier-protein] synthase II: 128855119.
  Glutaryl-[acp] methyl ester => 3-Ketopimeloyl-[acp] methyl ester. Glutaryl-[acp] methyl ester + Malonyl-[acyl-carrier protein] <=> 3-Ketopimeloyl-[acp] methyl ester + CO2 + Acyl-carrier protein (R10119, EC 2.3.1.179). Catalysed by 3-oxoacyl-[acyl-carrier-protein] synthase II: 128855119.
  Biotin => Biotinyl-5'-AMP. ATP + Biotin <=> Diphosphate + Biotinyl-5'-AMP (R01074, EC 6.3.4.10, 6.3.4.11, 6.3.4.15, 6.3.4.9). Catalysed by biotin---protein ligase: Hcs (128865050).
  Biotinyl-5'-AMP => Holo-[carboxylase]. Biotinyl-5'-AMP + Apo-[carboxylase] <=> AMP + Holo-[carboxylase] (R05145, EC 6.3.4.10, 6.3.4.11, 6.3.4.15, 6.3.4.9). Catalysed by biotin---protein ligase: Hcs.

This pathway is Biotin metabolism - Anastrepha ludens (Mexican fruit fly).
KEGG pathway alud00780
Class: Metabolism > Metabolism of cofactors and vitamins

Biotin (vitamin H or vitamin B7) is the essential cofactor of biotin-dependent carboxylases, such as pyruvate carboxylase and acetyl-CoA carboxylase. Mammals cannot synthesize biotin, while in bacteria, fungi, and plants it is synthesized from pimelate thioester through different pathways. In E. coli and many organisms, pimelate thioester is derived from malonyl-ACP. The pathway starts with the methylation to malonyl-ACP methyl ester, followed by the fatty acid chain elongation cycle to form pimeloyl-ACP methyl ester, which is then demethylated to form pimeloyl-ACP. Pimeloyl-ACP is converted to biotin through the final four steps in the biotin bicyclic ring assembly, which are conserved among biotin-producing organisms. In B. subtilis, biotin is derived from pimeloyl-ACP formed by oxidative cleavage of long-chain acyl-ACPs. Some bacteria synthesize biotin from pimeloyl-CoA derived from pimelate. Biotin is covalently attached to biotin-dependent carboxylase by biotin protein ligase, also known as holocarboxylase synthase in mammals, to form an active holocarboxylase. After degradation of the biotinylated carboxylase into biocytin, it is further degraded by biotinidase to release free biotin, which is recycled in holocarboxylase synthesis. Biotin is catabolized by beta-oxidation of the valeric acid side chain or oxidation of sulfur in the heterocyclic ring.
